# AALP_AA6G051000 targets

Organism: Arabis alpina
Source: PlantRegMap
Method: promoter scan with the factor's binding motif, no further support

Genes with the motif in their promoter (347):
AALP_AA1G003600, AALP_AA1G017400, AALP_AA1G028700, AALP_AA1G033400, AALP_AA1G045600, AALP_AA1G058600, AALP_AA1G068000, AALP_AA1G071300, AALP_AA1G074600, AALP_AA1G076100, AALP_AA1G090600, AALP_AA1G154700, AALP_AA1G161200, AALP_AA1G161900, AALP_AA1G194300, AALP_AA1G200900, AALP_AA1G212900, AALP_AA1G241400, AALP_AA1G250300, AALP_AA1G251300, AALP_AA1G281000, AALP_AA1G291700, AALP_AA1G319800, AALP_AA1G328900, AALP_AA1G329000,
AALP_AA1G345100, AALP_AA1G349400, AALP_AA1G349500, AALP_AA2G021500, AALP_AA2G038700, AALP_AA2G045500, AALP_AA2G048900, AALP_AA2G049600, AALP_AA2G051400, AALP_AA2G052300, AALP_AA2G060500, AALP_AA2G071700, AALP_AA2G085200, AALP_AA2G090800, AALP_AA2G093800, AALP_AA2G095800, AALP_AA2G148500, AALP_AA2G152400, AALP_AA2G163000, AALP_AA2G169200, AALP_AA2G174900, AALP_AA2G176500, AALP_AA2G182500, AALP_AA2G189200, AALP_AA2G206700,
AALP_AA2G216200, AALP_AA2G218700, AALP_AA2G218800, AALP_AA2G236200, AALP_AA2G238200, AALP_AA2G239600, AALP_AA2G240400, AALP_AA2G255300, AALP_AA3G004000, AALP_AA3G024000, AALP_AA3G038000, AALP_AA3G042500, AALP_AA3G049100, AALP_AA3G081800, AALP_AA3G092000, AALP_AA3G100500, AALP_AA3G130600, AALP_AA3G142200, AALP_AA3G156200, AALP_AA3G163300, AALP_AA3G165000, AALP_AA3G183700, AALP_AA3G188600, AALP_AA3G231300, AALP_AA3G232800,
AALP_AA3G280700, AALP_AA3G290500, AALP_AA3G300300, AALP_AA3G302700, AALP_AA3G307100, AALP_AA3G308400, AALP_AA3G308700, AALP_AA3G313900, AALP_AA3G316700, AALP_AA3G319400, AALP_AA3G329600, AALP_AA3G331300, AALP_AA3G336300, AALP_AA3G337900, AALP_AA3G355800, AALP_AA3G366200, AALP_AA4G003800, AALP_AA4G011100, AALP_AA4G015000, AALP_AA4G015600, AALP_AA4G017400, AALP_AA4G019400, AALP_AA4G021500, AALP_AA4G039500, AALP_AA4G041100,
AALP_AA4G042500, AALP_AA4G056300, AALP_AA4G058200, AALP_AA4G060200, AALP_AA4G067900, AALP_AA4G075000, AALP_AA4G076100, AALP_AA4G076700, AALP_AA4G078000, AALP_AA4G084000, AALP_AA4G105000, AALP_AA4G105100, AALP_AA4G117700, AALP_AA4G119700, AALP_AA4G120000, AALP_AA4G121500, AALP_AA4G123100, AALP_AA4G125300, AALP_AA4G152700, AALP_AA4G155500, AALP_AA4G161700, AALP_AA4G174900, AALP_AA4G185600, AALP_AA4G185800, AALP_AA4G197200,
AALP_AA4G202600, AALP_AA4G204600, AALP_AA4G219900, AALP_AA4G227800, AALP_AA4G228500, AALP_AA4G229400, AALP_AA4G232400, AALP_AA4G235700, AALP_AA4G241800, AALP_AA4G246100, AALP_AA4G253400, AALP_AA4G264600, AALP_AA5G013700, AALP_AA5G015200, AALP_AA5G035800, AALP_AA5G038600, AALP_AA5G053300, AALP_AA5G065700, AALP_AA5G092500, AALP_AA5G099200, AALP_AA5G117300, AALP_AA5G117400, AALP_AA5G133000, AALP_AA5G136200, AALP_AA5G138900,
AALP_AA5G149300, AALP_AA5G152900, AALP_AA5G175200, AALP_AA5G176000, AALP_AA5G182700, AALP_AA5G197900, AALP_AA5G201300, AALP_AA5G206100, AALP_AA5G208300, AALP_AA5G220800, AALP_AA5G242000, AALP_AA5G266700, AALP_AA5G269300, AALP_AA5G271700, AALP_AA5G280400, AALP_AA6G002400, AALP_AA6G003000, AALP_AA6G005300, AALP_AA6G010100, AALP_AA6G028300, AALP_AA6G037000, AALP_AA6G039400, AALP_AA6G047000, AALP_AA6G051900, AALP_AA6G059300,
AALP_AA6G068600, AALP_AA6G088500, AALP_AA6G095100, AALP_AA6G095400, AALP_AA6G100900, AALP_AA6G125500, AALP_AA6G128300, AALP_AA6G143100, AALP_AA6G143700, AALP_AA6G171500, AALP_AA6G179200, AALP_AA6G188400, AALP_AA6G194400, AALP_AA6G195600, AALP_AA6G199800, AALP_AA6G200200, AALP_AA6G203900, AALP_AA6G229500, AALP_AA6G234000, AALP_AA6G240200, AALP_AA6G249600, AALP_AA6G249800, AALP_AA6G251700, AALP_AA6G264100, AALP_AA6G273300,
AALP_AA6G285200, AALP_AA6G289900, AALP_AA6G300300, AALP_AA6G341200, AALP_AA6G350400, AALP_AA6G351800, AALP_AA7G016900, AALP_AA7G019900, AALP_AA7G034600, AALP_AA7G056400, AALP_AA7G061600, AALP_AA7G065700, AALP_AA7G077300, AALP_AA7G077400, AALP_AA7G081000, AALP_AA7G090300, AALP_AA7G094400, AALP_AA7G102800, AALP_AA7G104500, AALP_AA7G122000, AALP_AA7G124900, AALP_AA7G133600, AALP_AA7G138500, AALP_AA7G146600, AALP_AA7G146900,
AALP_AA7G151900, AALP_AA7G152700, AALP_AA7G156700, AALP_AA7G164900, AALP_AA7G165900, AALP_AA7G186000, AALP_AA7G236700, AALP_AA7G242000, AALP_AA7G242600, AALP_AA7G255100, AALP_AA7G255400, AALP_AA7G259700, AALP_AA7G260100, AALP_AA7G263800, AALP_AA8G015900, AALP_AA8G018900, AALP_AA8G031500, AALP_AA8G047200, AALP_AA8G072900, AALP_AA8G074100, AALP_AA8G080000, AALP_AA8G080200, AALP_AA8G082100, AALP_AA8G117500, AALP_AA8G125700,
AALP_AA8G129600, AALP_AA8G163700, AALP_AA8G168600, AALP_AA8G169000, AALP_AA8G175600, AALP_AA8G175700, AALP_AA8G187600, AALP_AA8G192000, AALP_AA8G199600, AALP_AA8G208300, AALP_AA8G213300, AALP_AA8G219600, AALP_AA8G238300, AALP_AA8G267000, AALP_AA8G270800, AALP_AA8G272400, AALP_AA8G274900, AALP_AA8G275900, AALP_AA8G278700, AALP_AA8G281600, AALP_AA8G330900, AALP_AA8G357500, AALP_AA8G360700, AALP_AA8G365900, AALP_AA8G366000,
AALP_AA8G378100, AALP_AA8G391200, AALP_AA8G394000, AALP_AA8G394200, AALP_AA8G408400, AALP_AA8G418300, AALP_AA8G421600, AALP_AA8G422300, AALP_AA8G438100, AALP_AA8G441500, AALP_AA8G468800, AALP_AA8G472200, AALP_AA8G474300, AALP_AA8G485600, AALP_AA8G502400, AALP_AA8G502500, AALP_AA8G511200, AALP_AA8G513900, AALP_AAs39294U000100, AALP_AAs40503U000200, AALP_AAs40836U000300, AALP_AAs41607U000100, AALP_AAs42924U000100, AALP_AAs43812U000100, AALP_AAs43932U000100,
AALP_AAs46524U000200, AALP_AAs46761U000100, AALP_AAs46979U000100, AALP_AAs48252U000700, AALP_AAs48726U000100, AALP_AAs49046U000400, AALP_AAs49159U000100, AALP_AAs50253U000900, AALP_AAs51045U000100, AALP_AAs51720U000500, AALP_AAs53273U000100, AALP_AAs54352U000100, AALP_AAs54397U000200, AALP_AAs55026U000800, AALP_AAs56345U000100, AALP_AAs58827U000200, AALP_AAs58848U000100, AALP_AAs59358U000100, AALP_AAs59823U000100, AALP_AAs60000U000100, AALP_AAs60756U000100, AALP_AAs61025U000100, AALP_AAs62663U000100, AALP_AAs62663U000200, AALP_AAs63007U000100,
AALP_AAs63728U000100, AALP_AAs63758U000200, AALP_AAs63807U000200, AALP_AAs64007U000200, AALP_AAs65441U000100, AALP_AAs66511U000100, AALP_AAs66810U000100, AALP_AAs67142U000200, AALP_AAs67164U000100, AALP_AAs67696U000200, AALP_AAs67696U000400, AALP_AAs67875U000200, AALP_AAs68375U000200, AALP_AAs68732U000100, AALP_AAs68745U000300, AALP_AAs70065U000200, AALP_AAs70578U000100, AALP_AAs73230U000200, AALP_AAs73735U000500, AALP_AAs73797U000100, AALP_AAs74839U000100, MLO
